EMBL GEMs Jannaschia helgolandensis DSM 14858: Pyrimidine catabolism
Organism: Jannaschia helgolandensis DSM 14858
3 reactions and 2 genes.
The model file names no subsystems; reactions are grouped by the subsystem or pathway that their identifiers have in BiGG, VMH, KEGG or MetaCyc, so a group may be only a fragment of its pathway.

1. Dihydropyrimidinase (5,6-dihydrouracil), EC 3.5.2.2
   5,6-dihydrouracil + H2O → H+ + N-Carbamoyl-beta-alanine  (cytosol)

2. B-ureidopropionase, EC 3.5.1.6
   2 H+ + H2O + N-Carbamoyl-beta-alanine → Beta-Alanine + CO2 + Ammonium  (cytosol)
   Genes: BMY38_RS14920 [WP_092764222_1]

3. Dihydrouracil dehydrogenase (NADP), EC 1.3.1.2
   5,6-dihydrouracil + NADP+ ⇌ H+ + NADPH + Uracil  (cytosol)
   Genes: preA [WP_092764338_1]

Genes: preA, BMY38_RS14920